A KEGG organism pathway
Organism: Bartonella australis (Prokaryotes > Bacteria > Alphaproteobacteria > Bartonella)
The steps and any description are KEGG's general ones. This genome's genes are matched to them by orthology.

Reactions:
  Indole-3-acetaldehyde => Indole-3-acetate. Indole-3-acetaldehyde + NAD+ + H2O <=> Indole-3-acetate + NADH + H+ (R02678, EC 1.2.1.3). Catalysed by aldehyde dehydrogenase (NAD+): aldA (BAnh1_02110).
  2-Oxoadipate => Glutaryl-CoA. 2-Oxoadipate + CoA + NAD+ <=> Glutaryl-CoA + CO2 + NADH + H+ (R01933, EC 1.2.1.-). Catalysed by dihydrolipoyl dehydrogenase: pdhD1 (BAnh1_05030), pdhD2 (BAnh1_12730); 2-oxoglutarate dehydrogenase E2 component (dihydrolipoamide succinyltransferase): sucB (BAnh1_12740).
  5-Hydroxyindoleacetaldehyde => 5-Hydroxyindoleacetate. 5-Hydroxyindoleacetaldehyde + NAD+ + H2O <=> 5-Hydroxyindoleacetate + H+ + NADH (R04903, EC 1.2.1.3). Catalysed by aldehyde dehydrogenase (NAD+): aldA.

Name of this pathway: Tryptophan metabolism - Bartonella australis
KEGG pathway baus00380
Class: Metabolism > Amino acid metabolism
